Terpenoid backbone biosynthesis in Bacteroides clarus ERR2221196
Subsystem of AGORA2 Bacteroides clarus ERR2221196, a genome-scale metabolic model of Bacteroides clarus ERR2221196, version 2.01. It holds 12 reactions and 8 genes.

- Glyceraldehyde 3-phosphate + H+ + Pyruvate => CO2 + 1-deoxy-D-xylulose 5-phosphate in the cytosol. 1-deoxy-D-xylulose 5-phosphate synthase (EC 4.1.3.37), encoded by Bacteroides_clarus_ERR2221196.RAST.CDS.3293 or Bacteroides_clarus_ERR2221196.RAST.CDS.913.
- 1-deoxy-D-xylulose 5-phosphate + H+ + NADPH <=> 2-C-methyl-D-erythritol 4-phosphate + NADP+ in the cytosol. 1-deoxy-D-xylulose reductoisomerase, reversible (EC 1.1.1.267), encoded by Bacteroides_clarus_ERR2221196.RAST.CDS.1287.
- 2-C-methyl-D-erythritol 4-phosphate + CTP + H+ => 4-(cytidine 5-diphospho)-2-C-methyl-D-erythritol + Diphosphate in the cytosol. 2-C-methyl-D-erythritol 4-phosphate cytidylyltransferase (EC 2.7.7.60), encoded by Bacteroides_clarus_ERR2221196.RAST.CDS.3032.
- 4-(cytidine 5-diphospho)-2-C-methyl-D-erythritol + ATP => 2-phospho-4-(cytidine 5-diphospho)-2-C-methyl-D-erythritol + ADP + H+ in the cytosol. 4-(cytidine 5-diphospho)-2-C-methyl-D-erythritol kinase (EC 2.7.1.148), encoded by Bacteroides_clarus_ERR2221196.RAST.CDS.2656.
- 2-phospho-4-(cytidine 5-diphospho)-2-C-methyl-D-erythritol => 2-C-methyl-D-erythritol 2,4-cyclodiphosphate + CMP in the cytosol. 2-C-methyl-D-erythritol 2,4-cyclodiphosphate synthase (EC 4.6.1.12), encoded by Bacteroides_clarus_ERR2221196.RAST.CDS.3084.
- 2-C-methyl-D-erythritol 2,4-cyclodiphosphate + NADH => 1-hydroxy-2-methyl-2-(E)-butenyl 4-diphosphate + H2O + NAD+ in the cytosol. 2C-methyl-D-erythritol 2,4 cyclodiphosphate dehydratase (EC 1.17.7.1), no gene assigned.
- 1-hydroxy-2-methyl-2-(E)-butenyl 4-diphosphate + H+ + NADH => Dimethylallyl diphosphate + H2O + NAD+ in the cytosol. 1-hydroxy-2-methyl-2-(E)-butenyl 4-diphosphate reductase (dmpp) (EC 1.17.1.2), encoded by Bacteroides_clarus_ERR2221196.RAST.CDS.1232.
- 1-hydroxy-2-methyl-2-(E)-butenyl 4-diphosphate + H+ + NADPH => H2O + Isopentenyl diphosphate + NADP+ in the cytosol. isopentenyl-diphosphateNAD(P)+ oxidoreductase (EC 1.17.1.2), encoded by Bacteroides_clarus_ERR2221196.RAST.CDS.1232.
- all-trans-Heptaprenyl diphosphate + Isopentenyl diphosphate => all-trans-Octaprenyl diphosphate + Diphosphate in the cytosol. all-trans-Heptaprenyltransferase (EC 2.5.1.90), no gene assigned.
- 7 Isopentenyl diphosphate + trans,trans,cis-Geranylgeranyl diphosphate => 7 Diphosphate + Undecaprenyl diphosphate in the cytosol. di-trans,poly-cis-Decaprenyl-diphosphate:isopentenyl-diphosphate (EC 2.5.1.31), no gene assigned.
- Farnesyl diphosphate + 4 Isopentenyl diphosphate => all-trans-Heptaprenyl diphosphate + 4 Diphosphate in the cytosol. prenyl transferase (EC 2.5.1.30), no gene assigned.
- ATP + 1-deoxy-D-xylulose => ADP + 1-deoxy-D-xylulose 5-phosphate + H+ in the cytosol. 1-Deoxy-D-xylulose kinase (EC 2.7.1), encoded by Bacteroides_clarus_ERR2221196.RAST.CDS.1421.

Genes: Bacteroides_clarus_ERR2221196.RAST.CDS.2656, Bacteroides_clarus_ERR2221196.RAST.CDS.1232, Bacteroides_clarus_ERR2221196.RAST.CDS.1287, Bacteroides_clarus_ERR2221196.RAST.CDS.3293, Bacteroides_clarus_ERR2221196.RAST.CDS.913, Bacteroides_clarus_ERR2221196.RAST.CDS.1421, Bacteroides_clarus_ERR2221196.RAST.CDS.3084, Bacteroides_clarus_ERR2221196.RAST.CDS.3032